Organism: Clostridium sartagoforme AAU1. Proteins placed by automatic annotation (unreviewed entries).

Sub-pathway: CDP-diacylglycerol from sn-glycerol 3-phosphate
Step 3 of 3: phosphatidate cytidylyltransferase (EC 2.7.7.41). Genes: A500_04381 (R9CJZ9)
  a 1,2-diacyl-sn-glycero-3-phosphate + CTP + H(+) = a CDP-1,2-diacyl-sn-glycerol + diphosphate [RHEA:16229]

Pathway: CDP-diacylglycerol biosynthesis (phospholipid metabolism) in Clostridium sartagoforme AAU1.
